A KEGG organism pathway
Organism: Rhodothermaceae bacterium RA (Prokaryotes > Bacteria > Rhodothermota > unclassified Rhodothermaceae)
Genes are placed on KEGG's reference pathway by orthology. The organism may not use every step.

Reaction sequence 1 (genes listed for only part of it)
1. D-Galactose <=> alpha-D-Galactose (R10619, EC 5.1.3.3). Catalysed by aldose 1-epimerase: AWN76_014560.
2. alpha-D-Galactose => alpha-D-Galactose 1-phosphate. ATP + alpha-D-Galactose <=> ADP + alpha-D-Galactose 1-phosphate (R01092, EC 2.7.1.6). Catalysed by galactokinase: AWN76_013675, AWN76_016320.
3. alpha-D-Galactose 1-phosphate + UDP-glucose <=> UDP-alpha-D-galactose + D-Glucose 1-phosphate. Reaction R00955. No gene is listed for this step.
4. UDP-alpha-D-galactose <=> UDP-glucose. UDP-glucose <=> UDP-alpha-D-galactose (R00291, EC 5.1.3.2). Catalysed by UDP-glucose 4-epimerase: AWN76_003355.

Further reactions
D-Tagatose 6-phosphate <=> D-Tagatose 1,6-bisphosphate. D-Tagatose 6-phosphate + ATP <=> D-Tagatose 1,6-bisphosphate + ADP (R03236, EC 2.7.1.11). Catalysed by ATP-dependent phosphofructokinase / diphosphate-dependent phosphofructokinase: AWN76_009045, AWN76_013745, AWN76_005345.
alpha-D-Glucose <=> alpha-D-Glucose 6-phosphate. ATP + alpha-D-Glucose <=> ADP + alpha-D-Glucose 6-phosphate (R01786, EC 2.7.1.2). Catalysed by glucokinase: AWN76_004270.
Sucrose => D-Glucose + D-Fructose. Sucrose + H2O <=> D-Fructose + D-Glucose (R00801, EC 3.2.1.20). Catalysed by alpha-glucosidase: AWN76_004235.
D-Glucose 1-phosphate <=> UDP-glucose. UTP + D-Glucose 1-phosphate <=> Diphosphate + UDP-glucose (R00289, EC 2.7.7.9). Catalysed by UTP--glucose-1-phosphate uridylyltransferase: AWN76_008970.
D-Glucose 1-phosphate <=> alpha-D-Glucose 6-phosphate (R00959, EC 5.4.2.2). Catalysed by phosphoglucomutase: AWN76_018330.

This pathway is Galactose metabolism - Rhodothermaceae bacterium RA.
KEGG pathway rbar00052
Class: Metabolism > Carbohydrate metabolism
